Glutathione metabolism in unclassified Bacteroides (metagenomic species pangenome msp_1842)
Subsystem of Gut microbiome atlas model msp_1842, a genome-scale metabolic model of unclassified Bacteroides (metagenomic species pangenome msp_1842). It holds 15 reactions.
The model file names no subsystems; reactions are grouped by the subsystem or pathway that their identifiers have in BiGG, VMH, KEGG or MetaCyc, so a group may be only a fragment of its pathway.

1. (5-L-Glutamyl)-L-amino-acid 5-glutamyltransferase (cyclizing) (rxn01981), EC 2.3.2.4
   gamma-Glutamylcysteine -> L-Cysteine + 5-Oxoproline  (cytosol)

2. membrane alanyl aminopeptidase (rxn00650), EC 3.4.11.2, 3.4.11.1, 3.4.11.23, 3.4.13.3
   H2O + Cys-Gly <-> Glycine + L-Cysteine  (cytosol)

3. (5-L-Glutamyl)-L-amino-acid 5-glutamyltransferase (cyclizing) (rxn06472), EC 2.3.2.4
   (5-L-Glutamyl)-L-amino acid -> 5-Oxoproline + L-Amino acid  (cytosol)

4. glutathione hydralase (periplasmic) (rxn00350), EC 2.3.2.2, 3.4.11.4
   H2O + GSH <-> L-Glutamate + Cys-Gly  (cytosol)

5. gamma-L-Glutamyl-L-cysteinyl-glycine:spermidine ligase (ADP-forming) (rxn01403), EC 6.3.1.8, 6.3.1.9
   ATP + GSH + Spermidine -> ADP + Phosphate + H+ + Glutathionylspermidine  (cytosol)

6. gamma-L-Glutamyl-L-cysteinyl-glycine:spermidine amidase (rxn01404), EC 3.5.1.-, 3.5.1.78
   H2O + Glutathionylspermidine <-> GSH + Spermidine  (cytosol)

7. Glutathionylspermidine:glutathione ligase (ADP-forming) (rxn02706), EC 6.3.1.9
   ATP + GSH + Glutathionylspermidine -> ADP + Phosphate + H+ + TSH  (cytosol)

8. glutathione:glutathionylspermidine amidase (rxn12040), EC 3.5.1.-
   H2O + TSH <-> GSH + Glutathionylspermidine  (cytosol)

9. glutathione:glutathionylaminopropylcadaverine amidase (rxn12041), EC 3.5.1.-
   H2O + Homotrypanothione <-> GSH + Glutathionylaminopropylcadaverine  (cytosol)

10. glutathione:spermine ligase (ADP-forming) (rxn12042), EC 6.3.1.9
   ATP + GSH + Spermine -> ADP + Phosphate + H+ + Glutathionylspermine  (cytosol)

11. glutathione:glutathionylspermine ligase (ADP-forming) (rxn12043), EC 6.3.1.9
   ATP + GSH + Glutathionylspermine -> ADP + Phosphate + H+ + Bis(glutathionyl)spermine  (cytosol)

12. glutathione:aminopropylcadaverine ligase (ADP-forming) (rxn12044), EC 6.3.1.9
   ATP + GSH + Aminopropylcadaverine -> ADP + Phosphate + H+ + Glutathionylaminopropylcadaverine  (cytosol)

13. glutathione:glutathionylaminopropylcadaverine ligase (ADP-forming) (rxn12045), EC 6.3.1.9
   ATP + GSH + Glutathionylaminopropylcadaverine -> ADP + Phosphate + H+ + Homotrypanothione  (cytosol)

14. 2'-deoxyribonucleoside-diphosphate:trypanothione-disulfide (rxn12054), EC 1.17.4.1
   TSH + Ribonucleoside diphosphate -> H2O + TSST + 2'-Deoxyribonucleoside diphosphate  (cytosol)

15. 2'-deoxyribonucleoside-diphosphate:tryparedoxin-disulfide (rxn12053), EC 1.17.4.1
   H2O + 2'-Deoxyribonucleoside diphosphate + Tryparedoxin disulfide -> 2 H+ + Ribonucleoside diphosphate + Tryparedoxin  (cytosol)